Alginate biosynthesis in Mogibacterium kristiansenii

Class: Glycan biosynthesis. Proteins placed by automatic annotation (unreviewed entries).

Other members. Genes: FYJ65_03740 (A0A6N7XGW7)
